CRISPR-Cas system in Occultella kanbiaonis HY044

Genome GCF_009708215.1 (Actinomycetota); 1 of 46 orthologous groups present.

- Csa3, CRISPR-associated protein Csa3, CARF domain (COG3415): GKS42_RS08005 (WP_154793348.1, 410 aa)
Not found in this genome: Cas3 (COG1203), Csm5 (COG1332), Cmr4 (COG1336), Csm3 (COG1337), Cas2 (COG1343), Cas10 (COG1353), Cmr1 (COG1367), Csm2 (COG1421), Cas4 (COG1468), Csx1 (COG1517), Cas1 (COG1518), Csm4 (COG1567), Cas6 (COG1583), Cmr6 (COG1604), Cas5 (COG1688), Cmr3 (COG1769), Cas7 (COG1857), Cas3 (COG2254), Cmr5 (COG3337), Cas9 (COG3513), Cas7 (COG3649), Csm6 (COG4006), Cas4 (COG4343), Cas6a (COG5551), Cas10d (COG5930), Cas12a (COG5931), Cas3f (COG5932), Cas5f (COG5933), Cas6e (COG5934), Cas6f (COG5935), Cas7f (COG5936), Cas8a4 (COG5937), Cas8b1 (COG5938), Cas8b2 (COG5939), Cas8b3 (COG5940), Cas8c (COG5941), Cas8e (COG5942), Cas8f (COG5943), Cas8g1 (COG5944), Csb1gr7 (COG5945), Csb5gr5 (COG5946), Csc1gr5 (COG5947), Csc2gr7 (COG5948), Cse2gr11 (COG5949), Csx10gr5 (COG5950)
